Organism: Pseudolysobacter antarcticus. Proteins placed by automatic annotation (unreviewed entries).

Member: 3-deoxy-8-phosphooctulonate synthase (EC 2.5.1.55). Genes: kdsA (ELE36_11585, A0A411HKM5)
  D-arabinose 5-phosphate + phosphoenolpyruvate + H2O = 3-deoxy-alpha-D-manno-2-octulosonate-8-phosphate + phosphate [RHEA:14053]
Member: Kdo2-lipid IVA acyltransferase (EC 2.3.1.241). Genes: lpxL (ELE36_01835, A0A411HFG3)
  an alpha-Kdo-(2->4)-alpha-Kdo-(2->6)-lipid IVA + a fatty acyl-[ACP] = an alpha-Kdo-(2->4)-alpha-Kdo-(2->6)-(acyl)-lipid IVA + holo-[ACP] [RHEA:69396]

Pathway: lipopolysaccharide biosynthesis (bacterial outer membrane biogenesis) in Pseudolysobacter antarcticus.
